# Galactose metabolism - Thermococcus gorgonarius
KEGG pathway tgg00052
Organism: Thermococcus gorgonarius (Prokaryotes > Archaea > Methanobacteriota > Thermococcus)
Projected from a reference pathway through KEGG orthologs, so not all of it need apply to this organism.
Class: Metabolism > Carbohydrate metabolism

[Reactions]
- UDP-alpha-D-galactose <=> UDP-glucose. UDP-glucose <=> UDP-alpha-D-galactose (R00291, EC 5.1.3.2). Catalysed by UDP-glucose 4-epimerase: A3K92_07400, A3K92_05675.
- Lactose => alpha-D-Glucose + D-Galactose. Lactose + H2O <=> alpha-D-Glucose + D-Galactose (R01678, EC 3.2.1.23). Catalysed by beta-galactosidase: A3K92_03780, A3K92_03745.
- Galactan => D-Galactose. Galactan + H2O <=> D-Galactose + Galactan (R01105, EC 3.2.1.23). Catalysed by beta-galactosidase: A3K92_03780, A3K92_03745.
- D-Glucose 1-phosphate <=> alpha-D-Glucose 6-phosphate (R00959, EC 5.4.2.2). Catalysed by phosphomannomutase / phosphoglucomutase: A3K92_05765.
